Organism: Mus musculus (translated from human by orthology)
Modification: sumoylation

Substrates and sites (the sources may list a subunit or partner of the modifying enzyme):
1. Cebpa: Lys159 [HPRD; PMID 12511558]
2. Sox6: Lys366 [HPRD; PMID 16442531]; Lys404 [HPRD; PMID 16442531]; Lys417 [HPRD; PMID 16442531]

Enzyme: Sumo2
Protein name: Small ubiquitin-related modifier 2